Pathway: Pyruvate metabolism - Enterobacter sp. FY-07
KEGG pathway enf00620
Organism: Enterobacter sp. FY-07 (Prokaryotes > Bacteria > Enterobacteria > Enterobacter)
Derived from the reference map by orthology, which does not show that the pathway is active here.
Class: Metabolism > Carbohydrate metabolism

Pyruvate oxidation, pyruvate => acetyl-CoA (module M00307, complete in this genome):
1) Pyruvate + Thiamin diphosphate => 2-(alpha-Hydroxyethyl)thiamine diphosphate. Pyruvate + Thiamin diphosphate <=> 2-(alpha-Hydroxyethyl)thiamine diphosphate + CO2 (R00014, EC 1.2.4.1). Catalysed by pyruvate dehydrogenase E1 component: aceE (AKI40_4166).
2) 2-(alpha-Hydroxyethyl)thiamine diphosphate + Enzyme N6-(lipoyl)lysine <=> [Dihydrolipoyllysine-residue acetyltransferase] S-acetyldihydrolipoyllysine + Thiamin diphosphate (R03270, EC 1.2.4.1). Catalysed by pyruvate dehydrogenase E1 component: aceE.
3) [Dihydrolipoyllysine-residue acetyltransferase] S-acetyldihydrolipoyllysine <=> Acetyl-CoA + Enzyme N6-(dihydrolipoyl)lysine. Acetyl-CoA + Enzyme N6-(dihydrolipoyl)lysine <=> CoA + [Dihydrolipoyllysine-residue acetyltransferase] S-acetyldihydrolipoyllysine (R02569, EC 2.3.1.12). Catalysed by pyruvate dehydrogenase E2 component (dihydrolipoyllysine-residue acetyltransferase): aceF (AKI40_4165).
Alternative to steps 1-3: Pyruvate => Acetyl-CoA. Pyruvate + CoA + NAD+ <=> Acetyl-CoA + CO2 + NADH + H+ (R00209, EC 1.2.1.104). Catalysed by pyruvate dehydrogenase E1 component: aceE; dihydrolipoyl dehydrogenase: AKI40_4164; pyruvate dehydrogenase E2 component (dihydrolipoyllysine-residue acetyltransferase): aceF. Alternatively: 2 Reduced ferredoxin + Acetyl-CoA + CO2 + 2 H+ <=> 2 Oxidized ferredoxin + Pyruvate + CoA (R01196, EC 1.2.7.1). Catalysed by pyruvate-ferredoxin/flavodoxin oxidoreductase: AKI40_3047, AKI40_3274. Alternatively: Pyruvate + CoA + Oxidized flavodoxin <=> Acetyl-CoA + CO2 + Reduced flavodoxin (R10866, EC 1.2.8.1). Catalysed by pyruvate-ferredoxin/flavodoxin oxidoreductase: AKI40_3047, AKI40_3274.
4) Enzyme N6-(dihydrolipoyl)lysine <=> Enzyme N6-(lipoyl)lysine. Enzyme N6-(dihydrolipoyl)lysine + NAD+ <=> Enzyme N6-(lipoyl)lysine + NADH + H+ (R07618, EC 1.8.1.4). Catalysed by dihydrolipoyl dehydrogenase: AKI40_4164.

Phosphate acetyltransferase-acetate kinase pathway, acetyl-CoA => acetate (module M00579, complete in this genome):
1) Acetyl-CoA <=> Acetyl phosphate. Acetyl-CoA + Orthophosphate <=> CoA + Acetyl phosphate (R00230, EC 2.3.1.8). Catalysed by phosphate acetyltransferase: pta (AKI40_1562).
2) Acetyl phosphate <=> Acetate. ATP + Acetate <=> ADP + Acetyl phosphate (R00315, EC 2.7.2.1). Catalysed by acetate kinase: AKI40_1564.

CAM (Crassulacean acid metabolism), dark (module M00168, complete in this genome):
1) Phosphoenolpyruvate + CO2 => Oxaloacetate. Orthophosphate + Oxaloacetate <=> H2O + Phosphoenolpyruvate + CO2 (R00345, EC 4.1.1.31). Catalysed by phosphoenolpyruvate carboxylase: ppc (AKI40_4836).
2) Oxaloacetate <=> (S)-Malate. (S)-Malate + NAD+ <=> Oxaloacetate + NADH + H+ (R00342, EC 1.1.1.37). Catalysed by malate dehydrogenase: mdh (AKI40_0551).

Further reactions:
(S)-Malate <=> Pyruvate + CO2. (S)-Malate + NADP+ <=> Pyruvate + CO2 + NADPH + H+ (R00216, EC 1.1.1.40). Catalysed by malate dehydrogenase (oxaloacetate-decarboxylating)(NADP+): AKI40_1413.
Pyruvate <=> Phosphoenolpyruvate. ATP + Pyruvate + H2O <=> AMP + Phosphoenolpyruvate + Orthophosphate (R00199, EC 2.7.9.2). Catalysed by pyruvate, water dikinase: AKI40_2765.
Phosphoenolpyruvate => Pyruvate. ATP + Pyruvate <=> ADP + Phosphoenolpyruvate (R00200, EC 2.7.1.40). Catalysed by pyruvate kinase: AKI40_2849, AKI40_3571.
Acetyl phosphate => Acetate. Acetyl phosphate + H2O <=> Acetate + Orthophosphate (R00317, EC 3.6.1.7). Catalysed by acylphosphatase: AKI40_2449.
Acetyl-CoA + Formate <=> Pyruvate. Acetyl-CoA + Formate <=> CoA + Pyruvate (R00212, EC 2.3.1.54). Catalysed by formate C-acetyltransferase: AKI40_2388.
Acetate <=> Acetyl adenylate. ATP + Acetate <=> Diphosphate + Acetyl adenylate (R00316, EC 6.2.1.1). Catalysed by acetyl-CoA synthetase: AKI40_4606.
Acetyl adenylate <=> Acetyl-CoA. Acetyl adenylate + CoA <=> AMP + Acetyl-CoA (R00236, EC 6.2.1.1). Catalysed by acetyl-CoA synthetase: AKI40_4606.
Acetyl-CoA => Acetoacetyl-CoA. 2 Acetyl-CoA <=> CoA + Acetoacetyl-CoA (R00238, EC 2.3.1.9). Catalysed by acetyl-CoA C-acetyltransferase: AKI40_0903, AKI40_3792.
Acetyl-CoA => (R)-2-Hydroxybutane-1,2,4-tricarboxylate. Acetyl-CoA + H2O + 2-Oxoglutarate <=> (R)-2-Hydroxybutane-1,2,4-tricarboxylate + CoA (R00271, EC 2.3.3.14). Catalysed by homocitrate synthase NifV: AKI40_3036.
Acetyl-CoA => (S)-Malate. (S)-Malate + CoA <=> Acetyl-CoA + H2O + Glyoxylate (R00472, EC 2.3.3.9). Catalysed by malate synthase: AKI40_4700.
(S)-Malate <=> Pyruvate. (S)-Malate + NAD+ <=> Pyruvate + CO2 + NADH + H+ (R00214, EC 1.1.1.38). Catalysed by malate dehydrogenase (oxaloacetate-decarboxylating): AKI40_1018, AKI40_3141.
Pyruvate => Acetate. Pyruvate + Ubiquinone + H2O <=> Acetate + Ubiquinol + CO2 (R03145, EC 1.2.5.1). Catalysed by pyruvate dehydrogenase (quinone): AKI40_2361.
Acetyl-CoA => Malonyl-CoA. ATP + Acetyl-CoA + HCO3- <=> ADP + Orthophosphate + Malonyl-CoA (R00742, EC 6.4.1.2). Catalysed by acetyl-CoA carboxylase, biotin carboxylase subunit: accC (AKI40_0529), AKI40_1886; acetyl-CoA carboxylase carboxyl transferase subunit alpha: AKI40_4104; acetyl-CoA carboxylase carboxyl transferase subunit beta: AKI40_1534; acetyl-CoA carboxylase biotin carboxyl carrier protein: AKI40_0530, AKI40_1887.
Acetyl-CoA => alpha-Isopropylmalate. alpha-Isopropylmalate + CoA <=> Acetyl-CoA + 3-Methyl-2-oxobutanoic acid + H2O (R01213, EC 2.3.3.13). Catalysed by 2-isopropylmalate synthase: leua3 (AKI40_2087), AKI40_4209.
Pyruvate <=> (R)-Lactate. (R)-Lactate + Quinone <=> Pyruvate + Hydroquinone (R11591, EC 1.1.5.12). Catalysed by D-lactate dehydrogenase (quinone): AKI40_1686.
(R)-Lactate <=> Pyruvate. (R)-Lactate + NAD+ <=> Pyruvate + NADH + H+ (R00704, EC 1.1.1.28). Catalysed by D-lactate dehydrogenase (quinone): AKI40_1686; D-lactate dehydrogenase: AKI40_3271.
Oxaloacetate <=> Phosphoenolpyruvate. ATP + Oxaloacetate <=> ADP + Phosphoenolpyruvate + CO2 (R00341, EC 4.1.1.49). Catalysed by phosphoenolpyruvate carboxykinase (ATP): AKI40_0399.
Phosphoenolpyruvate => Pyruvate. Nucleoside triphosphate + Pyruvate <=> NDP + Phosphoenolpyruvate (R02320, EC 2.7.1.40). Catalysed by pyruvate kinase: AKI40_2849, AKI40_3571.
(S)-Malate <=> Fumarate. (S)-Malate <=> Fumarate + H2O (R01082, EC 4.2.1.2). Catalysed by fumarate hydratase D: AKI40_2748; fumarate hydratase, class I: AKI40_2900, AKI40_3459; fumarate hydratase, class II: AKI40_2901.
Fumarate => Succinate. Quinone + Succinate <=> Hydroquinone + Fumarate (R02164, EC 1.3.5.1). Catalysed by succinate dehydrogenase flavoprotein subunit: AKI40_4544; succinate dehydrogenase iron-sulfur subunit: AKI40_4545; succinate dehydrogenase subunit C: frdC (AKI40_4546); succinate dehydrogenase subunit D: frdD (AKI40_4547).
(S)-Malate <=> Oxaloacetate. (S)-Malate + FAD <=> Oxaloacetate + FADH2 (R01257, EC 1.1.5.4). Catalysed by malate dehydrogenase (quinone): AKI40_1621, mqo (AKI40_3451).
(S)-Lactate => Pyruvate. (S)-Lactate + 2 Ferricytochrome c <=> Pyruvate + 2 Ferrocytochrome c + 2 H+ (R00196, EC 1.1.2.3). Catalysed by L-lactate dehydrogenase (cytochrome): AKI40_0144.
(S)-Lactate <=> Pyruvate. (S)-Lactate + NAD+ <=> Pyruvate + NADH + H+ (R00703, EC 1.1.1.27). Catalysed by L-lactate dehydrogenase: AKI40_3010.
Ethanol <=> Acetaldehyde. Ethanol + NADP+ <=> Acetaldehyde + NADPH + H+ (R00746, EC 1.1.1.2). Catalysed by alcohol/geraniol dehydrogenase (NADP+): AKI40_4427.
Acetaldehyde <=> Acetyl-CoA. Acetaldehyde + CoA + NAD+ <=> Acetyl-CoA + NADH + H+ (R00228, EC 1.2.1.10). Catalysed by acetaldehyde dehydrogenase / alcohol dehydrogenase: AKI40_3351.
Acetaldehyde <=> Acetate. Acetaldehyde + NAD+ + H2O <=> Acetate + NADH + H+ (R00710, EC 1.2.1.3). Catalysed by aldehyde dehydrogenase (NAD+): AKI40_3025.
Acetaldehyde <=> Acetate. Acetaldehyde + NADP+ + H2O <=> Acetate + NADPH + H+ (R00711, EC 1.2.1.-). Catalysed by aldehyde dehydrogenase: AKI40_0154, AKI40_3448.
Ethanol <=> Acetaldehyde. Ethanol + NAD+ <=> Acetaldehyde + NADH + H+ (R00754, EC 1.1.1.1). Catalysed by alcohol dehydrogenase: AKI40_4885; S-(hydroxymethyl)glutathione dehydrogenase / alcohol dehydrogenase: adhC (AKI40_3245); acetaldehyde dehydrogenase / alcohol dehydrogenase: AKI40_3351; alcohol dehydrogenase, propanol-preferring: AKI40_3447.
(R)-S-Lactoylglutathione => (R)-Lactate. (R)-S-Lactoylglutathione + H2O <=> Glutathione + (R)-Lactate (R01736, EC 3.1.2.6). Catalysed by hydroxyacylglutathione hydrolase: ycbL (AKI40_2413), gloB (AKI40_4076).
(R)-Lactaldehyde <=> Methylglyoxal. (R)-Lactaldehyde + NAD+ <=> Methylglyoxal + NADH + H+ (R02527, EC 1.1.1.79). Catalysed by glyoxylate/hydroxypyruvate reductase: AKI40_2560.
Methylglyoxal => Pyruvate. Methylglyoxal + NAD+ + H2O <=> Pyruvate + NADH + H+ (R00203, EC 1.2.1.22). Catalysed by lactaldehyde dehydrogenase / glycolaldehyde dehydrogenase: aldA (AKI40_3258).
(S)-Lactaldehyde => (S)-Lactate. (S)-Lactaldehyde + NAD+ + H2O <=> (S)-Lactate + NADH + H+ (R01446, EC 1.2.1.22). Catalysed by lactaldehyde dehydrogenase / glycolaldehyde dehydrogenase: aldA.
(R)-S-Lactoylglutathione <=> Methylglyoxal. (R)-S-Lactoylglutathione <=> Glutathione + Methylglyoxal (R02530, EC 4.4.1.5). Catalysed by lactoylglutathione lyase: AKI40_1483, gloA (AKI40_2867).

Other genes on the map:
tkrA (AKI40_0178): Glyoxylate/hydroxypyruvate reductase B [K00090; EC 1.1.1.79, 1.1.1.81, 1.1.1.215]

Compounds on the reference map, across all species:
Pyruvate; Acetyl-CoA; Acetate; Oxaloacetate; Succinate; Formate; Thiamin diphosphate; Phosphoenolpyruvate; Malonyl-CoA; Acetaldehyde; Fumarate; (S)-Malate; (S)-Lactate; Acetyl phosphate; (R)-Lactate; Acetoacetyl-CoA; (S)-Lactaldehyde; Ethanol; Methylglyoxal; (R)-Lactaldehyde; (R)-2-Hydroxybutane-1,2,4-tricarboxylate; (R)-2-Ethylmalate; alpha-Isopropylmalate; Acetylenedicarboxylate; (R)-S-Lactoylglutathione; 2-Hydroxyethylenedicarboxylate; 2-(alpha-Hydroxyethyl)thiamine diphosphate; Acetyl adenylate; 2-Propylmalate; Enzyme N6-(lipoyl)lysine; Enzyme N6-(dihydrolipoyl)lysine; [Dihydrolipoyllysine-residue acetyltransferase] S-acetyldihydrolipoyllysine

Modules complete in this genome:
Phosphate acetyltransferase-acetate kinase pathway, acetyl-CoA => acetate (M00579)
CAM (Crassulacean acid metabolism), dark (M00168)
Pyruvate oxidation, pyruvate => acetyl-CoA (M00307)

Related pathways:
Glycolysis / Gluconeogenesis; Citrate cycle (TCA cycle); Fatty acid biosynthesis; Alanine, aspartate and glutamate metabolism; Glycine, serine and threonine metabolism; Valine, leucine and isoleucine biosynthesis; Lysine biosynthesis; Glyoxylate and dicarboxylate metabolism; Propanoate metabolism; Butanoate metabolism; Nicotinate and nicotinamide metabolism
